L-tyrosine biosynthesis in Marininema mesophilum

Class: Amino-acid biosynthesis. Proteins placed by automatic annotation (unreviewed entries).

Sub-pathway: (4-hydroxyphenyl)pyruvate from prephenate (NAD(+) route)
Step 1 of 1: prephenate dehydrogenase (EC 1.3.1.12). Genes: SAMN05444487_104216 (A0A1H2UTC7)
  prephenate + NAD(+) = 3-(4-hydroxyphenyl)pyruvate + CO2 + NADH [RHEA:13869]
